Pentose phosphate pathway - Thermoproteus uzoniensis
KEGG pathway tuz00030
Organism: Thermoproteus uzoniensis (Prokaryotes > Archaea > Thermoproteota > Thermoproteus)
Projected from a reference pathway through KEGG orthologs, so not all of it need apply to this organism.
Class: Metabolism > Carbohydrate metabolism

[Semi-phosphorylative Entner-Doudoroff pathway, gluconate/galactonate => glycerate-3P (module M00633, complete in this genome)]
(1) D-Gluconic acid => 2-Dehydro-3-deoxy-D-gluconate. D-Gluconic acid <=> 2-Dehydro-3-deoxy-D-gluconate + H2O (R01538, EC 4.2.1.140). Catalysed by gluconate/galactonate dehydratase: TUZN_0958, TUZN_0966.
(2) 2-Dehydro-3-deoxy-D-gluconate => 2-Dehydro-3-deoxy-6-phospho-D-gluconate. ATP + 2-Dehydro-3-deoxy-D-gluconate <=> ADP + 2-Dehydro-3-deoxy-6-phospho-D-gluconate (R01541, EC 2.7.1.178). Catalysed by 2-dehydro-3-deoxyglucono/galactono-kinase: TUZN_0956.
(3) 2-Dehydro-3-deoxy-6-phospho-D-gluconate <=> D-Glyceraldehyde 3-phosphate + Pyruvate (R05605, EC 4.1.2.55). Catalysed by 2-dehydro-3-deoxy-phosphogluconate/2-dehydro-3-deoxy-6-phosphogalactonate aldolase: TUZN_0957.
(4) New starting compound: D-Galactonate => 2-Dehydro-3-deoxy-D-galactonate. D-Galactonate <=> 2-Dehydro-3-deoxy-D-galactonate + H2O (R03033, EC 4.2.1.140). Catalysed by gluconate/galactonate dehydratase: TUZN_0958, TUZN_0966.
(5) 2-Dehydro-3-deoxy-D-galactonate => 2-Dehydro-3-deoxy-6-phospho-D-galactonate. ATP + 2-Dehydro-3-deoxy-D-galactonate <=> ADP + 2-Dehydro-3-deoxy-6-phospho-D-galactonate (R03387, EC 2.7.1.178). Catalysed by 2-dehydro-3-deoxyglucono/galactono-kinase: TUZN_0956.
(6) 2-Dehydro-3-deoxy-6-phospho-D-galactonate => D-Glyceraldehyde 3-phosphate. 2-Dehydro-3-deoxy-6-phospho-D-galactonate <=> Pyruvate + D-Glyceraldehyde 3-phosphate (R01064, EC 4.1.2.55). Catalysed by 2-dehydro-3-deoxy-phosphogluconate/2-dehydro-3-deoxy-6-phosphogalactonate aldolase: TUZN_0957.
(7) D-Glyceraldehyde 3-phosphate => 3-Phospho-D-glycerate. D-Glyceraldehyde 3-phosphate + NADP+ + H2O <=> 3-Phospho-D-glycerate + NADPH + H+ (R01058, EC 1.2.1.90). Catalysed by glyceraldehyde-3-phosphate dehydrogenase [NAD(P)+]: TUZN_1133. Alternatively: D-Glyceraldehyde 3-phosphate + NAD+ + H2O <=> 3-Phospho-D-glycerate + NADH + H+ (R10860, EC 1.2.1.90). Catalysed by glyceraldehyde-3-phosphate dehydrogenase [NAD(P)+]: TUZN_1133.

[Non-phosphorylative Entner-Doudoroff pathway, gluconate/galactonate => glycerate (module M00309, complete in this genome)]
(1) D-Gluconic acid => 2-Dehydro-3-deoxy-D-gluconate. Reaction R01538 (TUZN_0958, TUZN_0966), as in step 1 of module M00633.
(2) 2-Dehydro-3-deoxy-D-gluconate <=> D-Glyceraldehyde + Pyruvate (R08570, EC 4.1.2.55). Catalysed by 2-dehydro-3-deoxy-phosphogluconate/2-dehydro-3-deoxy-6-phosphogalactonate aldolase: TUZN_0957.
(3) New starting compound: D-Galactonate => 2-Dehydro-3-deoxy-D-galactonate. Reaction R03033 (TUZN_0958, TUZN_0966), as in step 4 of module M00633.
(4) 2-Dehydro-3-deoxy-D-galactonate => D-Glyceraldehyde + Pyruvate. 2-Dehydro-3-deoxy-D-galactonate <=> Pyruvate + D-Glyceraldehyde (R10616, EC 4.1.2.55). Catalysed by 2-dehydro-3-deoxy-phosphogluconate/2-dehydro-3-deoxy-6-phosphogalactonate aldolase: TUZN_0957.
(5) D-Glyceraldehyde => D-Glycerate. D-Glyceraldehyde + H2O + Oxidized ferredoxin <=> D-Glycerate + H+ + Reduced ferredoxin (R08571, EC 1.2.7.5). Catalysed by aldehyde:ferredoxin oxidoreductase: TUZN_2158, TUZN_1735.

[Pentose phosphate pathway, archaea, fructose-6P => ribose-5P (module M00580, complete in this genome)]
(1) D-Fructose 6-phosphate <=> D-arabino-Hex-3-ulose 6-phosphate. D-arabino-Hex-3-ulose 6-phosphate <=> D-Fructose 6-phosphate (R05339, EC 5.3.1.27). Catalysed by 6-phospho-3-hexuloisomerase: TUZN_0737.
(2) D-arabino-Hex-3-ulose 6-phosphate <=> D-Ribulose 5-phosphate. D-Ribulose 5-phosphate + Formaldehyde <=> D-arabino-Hex-3-ulose 6-phosphate (R05338, EC 4.1.2.43). Catalysed by 3-hexulose-6-phosphate synthase: TUZN_2015.
(3) D-Ribulose 5-phosphate <=> D-Ribose 5-phosphate. D-Ribose 5-phosphate <=> D-Ribulose 5-phosphate (R01056, EC 5.3.1.6). Catalysed by ribose 5-phosphate isomerase A: TUZN_1444.

[Formaldehyde assimilation, ribulose monophosphate pathway (module M00345, partly present)]
(1) D-Ribulose 5-phosphate + Formaldehyde <=> D-arabino-Hex-3-ulose 6-phosphate. Reaction R05338 (TUZN_2015), as in step 2 of module M00580.
(2) D-arabino-Hex-3-ulose 6-phosphate <=> D-Fructose 6-phosphate. Reaction R05339 (TUZN_0737), as in step 1 of module M00580.
(3) D-Fructose 6-phosphate => D-Fructose 1,6-bisphosphate. ATP + D-Fructose 6-phosphate <=> ADP + D-Fructose 1,6-bisphosphate (R00756, EC 2.7.1.11). Catalysed by ATP-dependent phosphofructokinase / diphosphate-dependent phosphofructokinase: TUZN_0389.
(4) D-Fructose 1,6-bisphosphate <=> D-Glyceraldehyde 3-phosphate. D-Fructose 1,6-bisphosphate <=> Glycerone phosphate + D-Glyceraldehyde 3-phosphate (R01068, EC 4.1.2.13). Catalysed by fructose 1,6-bisphosphate aldolase/phosphatase: TUZN_1742; fructose-bisphosphate aldolase, class I: TUZN_0390.

[Pentose phosphate pathway, non-oxidative phase, fructose-6P => ribose-5P (module M00007, partly present)]
(1) D-Fructose 6-phosphate + D-Glyceraldehyde 3-phosphate <=> D-Erythrose 4-phosphate + D-Xylulose 5-phosphate (R01067, EC 2.2.1.1). Catalysed by transketolase: TUZN_1752, TUZN_1753.
(2) D-Erythrose 4-phosphate + D-Fructose 6-phosphate <=> Sedoheptulose 7-phosphate + D-Glyceraldehyde 3-phosphate. Reaction R08575. No gene is listed for this step.
(3) Sedoheptulose 7-phosphate + D-Glyceraldehyde 3-phosphate <=> D-Ribose 5-phosphate + D-Xylulose 5-phosphate (R01641, EC 2.2.1.1). Catalysed by transketolase: TUZN_1752, TUZN_1753.
(4) D-Xylulose 5-phosphate <=> D-Ribulose 5-phosphate. Reaction R01529. No gene is listed for this step.
(5) D-Ribulose 5-phosphate <=> D-Ribose 5-phosphate. Reaction R01056 (TUZN_1444), as in step 3 of module M00580.

[Further reactions]
  D-Fructose 6-phosphate <=> alpha-D-Glucose 6-phosphate. alpha-D-Glucose 6-phosphate <=> D-Fructose 6-phosphate (R13199, EC 5.3.1.9). Catalysed by glucose/mannose-6-phosphate isomerase: TUZN_0650.
  alpha-D-Glucose 6-phosphate <=> beta-D-Glucose 6-phosphate (R02739, EC 5.3.1.9). Catalysed by glucose/mannose-6-phosphate isomerase: TUZN_0650.
  D-Ribose 5-phosphate <=> 5-Phospho-alpha-D-ribose 1-diphosphate. ATP + D-Ribose 5-phosphate <=> AMP + 5-Phospho-alpha-D-ribose 1-diphosphate (R01049, EC 2.7.6.1). Catalysed by ribose-phosphate pyrophosphokinase: TUZN_0671.
  D-Fructose 6-phosphate <=> D-Fructose 1,6-bisphosphate. Diphosphate + D-Fructose 6-phosphate <=> Orthophosphate + D-Fructose 1,6-bisphosphate (R00764, EC 2.7.1.90). Catalysed by ATP-dependent phosphofructokinase / diphosphate-dependent phosphofructokinase: TUZN_0389.
  D-Fructose 1,6-bisphosphate => D-Fructose 6-phosphate. D-Fructose 1,6-bisphosphate + H2O <=> D-Fructose 6-phosphate + Orthophosphate (R00762, EC 3.1.3.11). Catalysed by fructose 1,6-bisphosphate aldolase/phosphatase: TUZN_1742.
  alpha-D-Glucose 6-phosphate <=> beta-D-Fructose 6-phosphate (R02740, EC 5.3.1.9). Catalysed by glucose/mannose-6-phosphate isomerase: TUZN_0650.
  D-Glycerate => 2-Phospho-D-glycerate. D-Glycerate + ATP <=> 2-Phospho-D-glycerate + ADP (R08572, EC 2.7.1.165). Catalysed by glycerate 2-kinase: TUZN_0409.
  2-Deoxy-D-ribose 5-phosphate <=> D-Glyceraldehyde 3-phosphate. 2-Deoxy-D-ribose 5-phosphate <=> D-Glyceraldehyde 3-phosphate + Acetaldehyde (R01066, EC 4.1.2.4). Catalysed by deoxyribose-phosphate aldolase: TUZN_0251.
  alpha-D-Ribose 1-phosphate => D-Ribose 1,5-bisphosphate. alpha-D-Ribose 1-phosphate + ATP <=> D-Ribose 1,5-bisphosphate + ADP (R13089, EC 2.7.1.239). Catalysed by alpha-D-ribose-1-phosphate 5-kinase (ATP): TUZN_1363, TUZN_1613.

[Other genes on the map]
  TUZN_0839: glucose dehydrogenase [K22969; EC 1.1.1.47]

[Modules complete in this genome]
  Non-phosphorylative Entner-Doudoroff pathway, gluconate/galactonate => glycerate (M00309)
  PRPP biosynthesis, ribose-5P => PRPP (M00005)
  Semi-phosphorylative Entner-Doudoroff pathway, gluconate/galactonate => glycerate-3P (M00633)
  Pentose phosphate pathway, archaea, fructose-6P => ribose-5P (M00580)
